Organism: Galdieria sulphuraria
Source: MapMan bin assignment (Mercator4 X4, Ensembl Plants 39)

Genes assigned to this bin (1):
- Gasu_39360 (COP9 signalosome complex subunit 5)

MapMan bin: Protein degradation > peptide tagging > Related-to-Ubiquitin (RUB/NEDD8)-anchor modification (neddylation) > RUB deconjugation of neddylated cullin > COP9 signalosome complex > CSN5 component
Identifier: 19.4.3.7.1.5
Parent bin: Protein degradation > peptide tagging > Related-to-Ubiquitin (RUB/NEDD8)-anchor modification (neddylation) > RUB deconjugation of neddylated cullin > COP9 signalosome complex
